AGORA2 Lachnospiraceae nov ERR171274: Tyrosine metabolism
Organism: Lachnospiraceae nov ERR171274
3 reactions and 8 genes.
Reactions are grouped by the subsystem they have in other AGORA2 strains.

reaction | equation | compartment | EC | gene rule | PMID
PPND: prephenate dehydrogenase | Nicotinamide adenine dinucleotide + Prephenate -> 3-(4-hydroxyphenyl)pyruvate + Carbon dioxide + Nicotinamide adenine dinucleotide - reduced | cytoplasm | 1.3.1.12 | ERR171274.contigs.RAST.CDS.749 | -
TYRTA: Tyrosine Transaminase | 2-Oxoglutarate + L-tyrosine <-> 3-(4-hydroxyphenyl)pyruvate + L-glutamate | cytoplasm | 2.6.1.1, 2.6.1.5, 2.6.1.57, 2.6.1.9 | ERR171274.contigs.RAST.CDS.2741 or ERR171274.contigs.RAST.CDS.1108 or ERR171274.contigs.RAST.CDS.3859 or ERR171274.contigs.RAST.CDS.3136 or ERR171274.contigs.RAST.CDS.3908 or ERR171274.contigs.RAST.CDS.1374 or ERR171274.contigs.RAST.CDS.71 or ERR171274.contigs.RAST.CDS.3859 | -
PPND2: PrephenateNADP+ oxidoreductase(decarboxylating) | Nicotinamide adenine dinucleotide phosphate + Prephenate -> 3-(4-hydroxyphenyl)pyruvate + Carbon dioxide + Nicotinamide adenine dinucleotide phosphate - reduced | cytoplasm | 1.3.1.13 | ERR171274.contigs.RAST.CDS.749 | -

Genes: ERR171274.contigs.RAST.CDS.749, ERR171274.contigs.RAST.CDS.2741, ERR171274.contigs.RAST.CDS.1108, ERR171274.contigs.RAST.CDS.3859, ERR171274.contigs.RAST.CDS.3136, ERR171274.contigs.RAST.CDS.3908, ERR171274.contigs.RAST.CDS.1374, ERR171274.contigs.RAST.CDS.71